Na+-translocating Fd:NADH oxidoreductase in Chlorobaculum tepidum TLS

Genome GCF_000006985.1 (Chlorobiota); 1 of 6 orthologous groups present.

- RnfC, Na+-translocating ferredoxin:NAD+ oxidoreductase  RNF, RnfC subunit (COG4656; EC 7.2.1.2): AYT24_RS05645 (WP_010932917.1, 276 aa)
  2 reduced [2Fe-2S]-[ferredoxin] + Na(+)(in) + NAD(+) + H(+) = 2 oxidized [2Fe-2S]-[ferredoxin] + Na(+)(out) + NADH
Not found in this genome: RnfA (COG4657), RnfB (COG2878), RnfD (COG4658), RnfE (COG4660), RnfG (COG4659)
